EMBL GEMs Arenimonas malthae CC JY 1: Pentose phosphate pathway
Organism: Arenimonas malthae CC JY 1
7 reactions and 4 genes.
The model file names no subsystems; reactions are grouped by the subsystem or pathway that their identifiers have in BiGG, VMH, KEGG or MetaCyc, so a group may be only a fragment of its pathway.

1. Sedoheptulose 1,7-bisphosphate D-glyceraldehyde-3-phosphate-lyase (FBA3), EC 4.1.2.13
   Sedoheptulose 1,7-bisphosphate ⇌ Dihydroxyacetone phosphate + D-Erythrose 4-phosphate  (cytosol)

2. Transketolase (TKT2), EC 2.2.1.1
   D-Erythrose 4-phosphate + D-Xylulose 5-phosphate ⇌ D-Fructose 6-phosphate + Glyceraldehyde 3-phosphate  (cytosol)
   Genes: WP_043800652.1

3. Transketolase (TKT1), EC 2.2.1.1
   Alpha-D-Ribose 5-phosphate + D-Xylulose 5-phosphate ⇌ Glyceraldehyde 3-phosphate + Sedoheptulose 7-phosphate  (cytosol)
   Genes: WP_043800652.1

4. Glucose 6 phosphate isomerase (G6PI), EC 5.3.1.9
   D-Glucose 6-phosphate ⇌ Beta D glucose 6 phosphate  (cytosol)
   Genes: WP_084062689.1

5. Ribose-5-phosphate isomerase (RPI), EC 5.3.1.6
   Alpha-D-Ribose 5-phosphate ⇌ D-Ribulose 5-phosphate  (cytosol)
   Genes: WP_043803157.1

6. Ribulose 5-phosphate 3-epimerase (RPE), EC 5.1.3.1
   D-Ribulose 5-phosphate ⇌ D-Xylulose 5-phosphate  (cytosol)
   Genes: WP_043804952.1

7. Sedoheptulose-bisphosphatase (SBP), EC 3.1.3.37
   H2O + Sedoheptulose 1,7-bisphosphate → Phosphate + Sedoheptulose 7-phosphate  (cytosol)